Clusters of the STRING functional association network
Organism: Theileria orientalis strain Shintoku

Mixed, incl. Exon-exon junction complex, and Helicase conserved C-terminal domain: TOT_040000201, TOT_010001359, TOT_030000214, TOT_030000775, TOT_030000059, TOT_010000718, TOT_010001103, TOT_010001133, TOT_030000210, TOT_040000973
Mixed, incl. HDACs deacetylate histones, and Exon-exon junction complex: TOT_040000201, TOT_030000059, TOT_010000718, TOT_010001133, TOT_040000973
mRNA transport: TOT_030000673, TOT_020000048, TOT_030000922, TOT_040000250, TOT_020000918
Mixed, incl. U2AF complex, and SPOC domain: TOT_010000814, TOT_040000286, TOT_040000383, TOT_010001366, TOT_010000559, TOT_030000552, TOT_030000937, TOT_040000514, TOT_040000965, TOT_010000103, TOT_040000861
U2AF complex: TOT_010000814, TOT_010000559, TOT_030000552, TOT_030000937, TOT_040000861
Mixed, incl. Pre-mRNA-splicing factor Cwc2/Slt11, and Activation of the mRNA upon binding of the cap-binding complex and eIFs, and subsequent binding to 43S: TOT_020000751, TOT_030000083, TOT_040000657, TOT_040000448, TOT_010000113
Mixed, incl. Cytosolic sensors of pathogen-associated DNA, and Regulation of alternative mRNA splicing, via spliceosome: TOT_020000497, TOT_020000297, TOT_020000594, TOT_040000030, TOT_040000714
Mixed, incl. SMN-Sm protein complex, and Peptidyl-arginine methylation: TOT_030000890, TOT_030000675, TOT_040000199, TOT_020001044, TOT_010001278, TOT_010000092
Cytosolic large ribosomal subunit, and Ribosomal protein L37ae/L37e: TOT_010000869, TOT_030000480, TOT_040000661, TOT_030000226, TOT_040000925, TOT_040000436, TOT_040000575, TOT_020000256, TOT_020000286, TOT_010000188, TOT_010000271
Mixed, incl. Processing of Intronless Pre-mRNAs, and mRNA surveillance pathway: TOT_010000578, TOT_030000678, TOT_010000433, TOT_010000938, TOT_010001142, TOT_020001025, TOT_020000645, TOT_020000838, TOT_030000461, TOT_040000382, TOT_040000508, TOT_040000558, TOT_010001271, TOT_040000366, TOT_040000468, TOT_010001242, TOT_010000827, TOT_010001306, TOT_010001064, TOT_020000339, TOT_020000358, TOT_020000939, TOT_030000131, TOT_030000311, TOT_030000647, TOT_040000096, TOT_040000162, TOT_040000305, TOT_020001026, TOT_020000338, TOT_020000367, TOT_030000915, TOT_040000837, TOT_040000974, TOT_010001203, TOT_010001208, TOT_010000119, TOT_040000828
Processing of Intronless Pre-mRNAs, and mRNA surveillance pathway: TOT_010000578, TOT_030000678, TOT_010000938, TOT_020001025, TOT_020000645, TOT_020000838, TOT_040000508, TOT_010001271, TOT_040000366, TOT_040000468, TOT_010001306, TOT_010001064, TOT_020000339, TOT_020000358, TOT_040000305, TOT_020001026, TOT_020000338, TOT_020000367, TOT_030000915, TOT_010001203, TOT_010000119
Mixed, incl. Ribosomal protein L13, and Ribosomal protein S9: TOT_040000925, TOT_040000575, TOT_020000256, TOT_020000286, TOT_010000188, TOT_010000271
Processing of Intronless Pre-mRNAs, and mRNA surveillance pathway: TOT_010000938, TOT_020001025, TOT_020000645, TOT_020000838, TOT_040000508, TOT_010001271, TOT_040000468, TOT_010001064, TOT_020000339, TOT_020001026, TOT_020000338, TOT_020000367, TOT_030000915, TOT_010001203, TOT_010000119
mRNA polyadenylation, and Zinc finger, CCCH-type superfamily: TOT_010000938, TOT_020000838, TOT_040000508, TOT_040000468, TOT_010001064, TOT_020001026, TOT_020000338, TOT_020000367, TOT_030000915, TOT_010001203
mRNA polyadenylation: TOT_020000838, TOT_040000508, TOT_010001064, TOT_030000915, TOT_010001203
Mixed, incl. Regulation of RNA splicing, and Regulation of mRNA polyadenylation: TOT_010000433, TOT_010001142, TOT_040000382, TOT_010001242, TOT_010000827, TOT_020000939, TOT_030000131, TOT_030000311, TOT_040000096, TOT_040000162, TOT_040000974, TOT_010001208, TOT_040000828
Regulation of mRNA polyadenylation, and RNA recognition motif: TOT_040000382, TOT_010000827, TOT_020000939, TOT_030000131, TOT_030000311, TOT_040000162, TOT_040000974, TOT_040000828
Nuclear transport, and Aldo/keto reductase family: TOT_020000027, TOT_020000212, TOT_020001106, TOT_030000058, TOT_040000192, TOT_040000971, TOT_020000160, TOT_020000562, TOT_020000887, TOT_030000531, TOT_040000578, TOT_010000467, TOT_010001289, TOT_010001086, TOT_020000033, TOT_020000294, TOT_020000299, TOT_030000540, TOT_040000033, TOT_040000262, TOT_040000552, TOT_040000066, TOT_040000900, TOT_040000570, TOT_010000865, TOT_030000680, TOT_040000696, TOT_010000050, TOT_040000719, TOT_010000067, TOT_010000127, TOT_010001232
Nuclear pore, and Aldo/keto reductase family: TOT_020001106, TOT_030000058, TOT_040000192, TOT_040000971, TOT_020000887, TOT_030000531, TOT_010000467, TOT_020000033, TOT_020000294, TOT_020000299, TOT_040000570, TOT_030000680, TOT_010000050, TOT_040000719, TOT_010000127
Nuclear pore, and Cytoplasmic stress granule: TOT_040000192, TOT_020000887, TOT_010000467, TOT_020000033, TOT_020000299, TOT_040000570, TOT_030000680, TOT_010000050, TOT_040000719, TOT_010000127
Nuclear pore: TOT_040000192, TOT_020000299, TOT_030000680, TOT_040000719, TOT_010000127
Import into nucleus, and Exportin-1/Importin-beta-like: TOT_020000212, TOT_020000160, TOT_020000562, TOT_010001289, TOT_010001086, TOT_030000540, TOT_040000033, TOT_040000900, TOT_040000696, TOT_010000067, TOT_010001232
Importin-beta, N-terminal domain, and Importin beta family: TOT_020000212, TOT_020000160, TOT_010001289, TOT_010001086, TOT_010000067, TOT_010001232
Mixed, incl. TP53 Regulates Transcription of Cell Cycle Genes, and Exoribonuclease activity: TOT_020000153, TOT_040000950, TOT_040000640, TOT_010000791, TOT_010001008, TOT_020000450, TOT_020000494, TOT_040000175, TOT_010001007, TOT_020000708, TOT_030000795, TOT_010000317, TOT_020000071, TOT_030000818, TOT_040000172, TOT_040000962, TOT_010001261, TOT_020001029, TOT_020001042, TOT_020001056, TOT_020000603, TOT_040000638, TOT_040000683
TP53 Regulates Transcription of Cell Cycle Genes, and P-body: TOT_020000153, TOT_040000950, TOT_010000791, TOT_010001008, TOT_020000450, TOT_020000494, TOT_040000175, TOT_010001007, TOT_030000795, TOT_010000317, TOT_020000071, TOT_030000818, TOT_040000172, TOT_040000962, TOT_020001042, TOT_020001056, TOT_020000603, TOT_040000683
TP53 Regulates Transcription of Cell Cycle Genes: TOT_040000950, TOT_020000450, TOT_030000795, TOT_010000317, TOT_040000962
RNA decapping, and P-body assembly: TOT_010000791, TOT_040000175, TOT_030000818, TOT_040000172, TOT_020001056, TOT_020000603
Mixed, incl. EF-hand domain pair, and Structural constituent of cytoskeleton: TOT_010000936, TOT_010001343, TOT_010001145, TOT_020000453, TOT_020000555, TOT_040000158, TOT_020000214, TOT_020000902, TOT_030000806, TOT_030000841, TOT_010000275, TOT_010001046, TOT_020000551, TOT_020000669, TOT_020000688, TOT_030000128, TOT_030000470, TOT_030000550, TOT_040000028, TOT_040000252, TOT_040000323, TOT_040000490, TOT_010000724, TOT_010000739, TOT_020000162, TOT_020000307, TOT_020000363, TOT_020000393, TOT_020000657, TOT_020000667, TOT_020000805, TOT_030000672, TOT_040000046, TOT_040000441, TOT_010000297, TOT_010000326, TOT_010001268, TOT_010000669, TOT_010000778, TOT_010001019, TOT_020000035, TOT_020000598, TOT_030000330, TOT_030000447, TOT_030000517, TOT_030000582, TOT_030000807, TOT_030000822, TOT_040000131, TOT_040000400, TOT_040000410, TOT_010000078, TOT_010000088, TOT_040000802, TOT_010000211, TOT_040000764
EF-hand domain pair, and Structural constituent of cytoskeleton: TOT_010000936, TOT_010001145, TOT_020000453, TOT_040000158, TOT_020000214, TOT_030000806, TOT_030000841, TOT_010000275, TOT_010001046, TOT_020000551, TOT_020000669, TOT_020000688, TOT_030000128, TOT_040000252, TOT_040000323, TOT_010000724, TOT_020000162, TOT_020000393, TOT_020000805, TOT_030000672, TOT_040000046, TOT_010000297, TOT_010001268, TOT_010001019, TOT_030000330, TOT_030000807, TOT_040000400, TOT_040000802, TOT_010000211, TOT_040000764
EF-hand domain pair, and Structural constituent of cytoskeleton: TOT_010000936, TOT_010001145, TOT_020000453, TOT_040000158, TOT_020000214, TOT_030000806, TOT_030000841, TOT_010000275, TOT_010001046, TOT_020000551, TOT_020000669, TOT_020000688, TOT_040000252, TOT_040000323, TOT_010000724, TOT_020000805, TOT_030000672, TOT_010000297, TOT_010001268, TOT_010001019, TOT_030000330, TOT_030000807, TOT_040000400, TOT_040000802, TOT_040000764
Mixed, incl. Calcium ion binding, and Tubulin/FtsZ family, C-terminal domain: TOT_010000936, TOT_010001145, TOT_020000453, TOT_040000158, TOT_030000806, TOT_030000841, TOT_010000275, TOT_010001046, TOT_020000551, TOT_020000669, TOT_040000323, TOT_010000724, TOT_020000805, TOT_030000672, TOT_010000297, TOT_010001268, TOT_010001019, TOT_030000330, TOT_040000400, TOT_040000802
Mixed, incl. Tubulin/FtsZ family, C-terminal domain, and ANK repeat: TOT_010000936, TOT_010001145, TOT_020000453, TOT_040000158, TOT_030000806, TOT_030000841, TOT_010001046, TOT_020000551, TOT_020000669, TOT_040000323, TOT_010000724, TOT_030000672, TOT_010000297, TOT_030000330, TOT_040000802
Tubulin/FtsZ family, C-terminal domain, and ANK repeat: TOT_020000453, TOT_030000806, TOT_010001046, TOT_020000551, TOT_040000323, TOT_010000297, TOT_030000330, TOT_040000802
Formation of the ternary complex, and subsequently, the 43S complex, and Ribosomal protein S11: TOT_010001016, TOT_020000067, TOT_020001069, TOT_020000786, TOT_030000122, TOT_040000178, TOT_010000933, TOT_030000154, TOT_030000164, TOT_030000426, TOT_040000588, TOT_010000447, TOT_030000173, TOT_040000257, TOT_040000423, TOT_010000322, TOT_010000601, TOT_020000066, TOT_030000261, TOT_030000813, TOT_040000916, TOT_040000181, TOT_040000625, TOT_040000634, TOT_020000979, TOT_030000155, TOT_040000095, TOT_040000492, TOT_040000882
Small ribosomal subunit, and Ribosomal protein S11: TOT_020000067, TOT_020001069, TOT_020000786, TOT_040000588, TOT_040000423, TOT_010000322, TOT_010000601, TOT_020000066, TOT_030000261, TOT_040000916, TOT_040000181, TOT_040000625, TOT_040000634, TOT_020000979, TOT_030000155, TOT_040000095, TOT_040000492
Mixed, incl. Protein kinase activity, and CTLA4 inhibitory signaling: TOT_010001343, TOT_020000555, TOT_020000902, TOT_030000470, TOT_030000550, TOT_040000028, TOT_040000490, TOT_010000739, TOT_020000307, TOT_020000363, TOT_020000657, TOT_020000667, TOT_040000441, TOT_010000326, TOT_010000669, TOT_010000778, TOT_020000035, TOT_020000598, TOT_030000447, TOT_030000517, TOT_030000582, TOT_030000822, TOT_040000131, TOT_040000410, TOT_010000078, TOT_010000088
Mixed, incl. CTLA4 inhibitory signaling, and MAPK cascade: TOT_020000902, TOT_040000028, TOT_040000490, TOT_020000363, TOT_020000657, TOT_020000667, TOT_040000441, TOT_010000326, TOT_010000669, TOT_010000778, TOT_020000598, TOT_030000517, TOT_030000582, TOT_030000822, TOT_040000131, TOT_040000410, TOT_010000078
Mixed, incl. MAPK cascade, and RAC1 GTPase cycle: TOT_040000490, TOT_020000363, TOT_020000657, TOT_020000667, TOT_010000326, TOT_010000669, TOT_010000778, TOT_020000598, TOT_030000517, TOT_040000131
Mixed, incl. Kelch motif, and MAPK cascade: TOT_040000490, TOT_020000667, TOT_010000669, TOT_020000598, TOT_040000131
Mixed, incl. EGF-like domain, and ANK repeat: TOT_010001343, TOT_030000470, TOT_030000550, TOT_010000739, TOT_010000088
